# Gcfc2
Organism: Mus musculus (translated from human by orthology)
Identifier: Q8BKT3
Protein name: Intron Large complex component GCFC2

Regulation collected from pathway and interaction resources:
- Myc (Myc proto-oncogene protein) activates Gcfc2 [SPIKE; PMID 17093053]
- Binding partners, no direction known: Atxn1 [HPRD, SPIKE; PMID 16713569]; Crk [DOMINO, SPIKE; PMID 17474147]; Fyn [DOMINO, SPIKE; PMID 17474147]; Tfip11 [HINT, HuRI, IntAct; PMID 24304693, 32296183]